Organism: Neorickettsia risticii str. Illinois. Proteins placed by automatic annotation (unreviewed entries).

Member: glycerol-3-phosphate dehydrogenase [NAD(P)(+)] (EC 1.1.1.94); glycerol-3-phosphate dehydrogenase (NAD(+)) (EC 1.1.1.8). Genes: gpsA (NRI_0220, C6V495)
  sn-glycerol 3-phosphate + NAD(+) = dihydroxyacetone phosphate + NADH + H(+) [RHEA:11092]
  sn-glycerol 3-phosphate + NADP(+) = dihydroxyacetone phosphate + NADPH + H(+) [RHEA:11096]

Pathway: glycerophospholipid metabolism (membrane lipid metabolism) in Neorickettsia risticii str. Illinois.
